UDP-L-arabinose biosynthesis in Ricinus communis

Organism: Ricinus communis. PlantSEED functional roles with their genes and reactions; genes were assigned by protein similarity to curated Arabidopsis enzymes.

UDP-arabinose 4-epimerase (EC 5.1.3.5)
  genes: 29724.m000863, 29776.m000489
  UDP-L-arabinose <=> UDP-xylose
UDP-sugar pyrophosphorylase (EC 2.7.7.64)
  genes: 29648.m001969, 27704.m000151
  UTP + H+ + beta-L-Arabinose 1-phosphate <=> PPi + UDP-L-ARABINOSE
  PPi + UDPgalacturonate <=> UTP + H+ + D-Galacturonate 1-phosphate
  UTP + H+ + 1-Phospho-alpha-D-glucuronate <=> PPi + UDPglucuronate
L-arabinokinase (EC 2.7.1.46)
  genes: 29096.m000060, 28226.m000864
  ATP + alpha-L-Arabinose <=> ADP + H+ + beta-L-Arabinose 1-phosphate

Class: Carbohydrates

MetaCyc pathways covered: UDP-β-L-arabinose biosynthesis I (from UDP-α-D-xylose); UDP-β-L-arabinose biosynthesis II (from β-L-arabinose)